One subsystem of EMBL GEMs Thermosynechococcus elongatus BP 1, a genome-scale metabolic model of Thermosynechococcus elongatus BP 1: 21 reactions and 13 genes.
The model file names no subsystems; reactions are grouped by the subsystem or pathway that their identifiers have in BiGG, VMH, KEGG or MetaCyc, so a group may be only a fragment of its pathway.

reaction | equation | compartment | EC | gene rule | PMID
GlcNAc-anhMurNAc transport in via proton symport (periplasm) | N-Acetyl-D-glucosamine(anhydrous)N-Acetylmuramic acid [periplasm] + H+ [periplasm] -> N-Acetyl-D-glucosamine(anhydrous)N-Acetylmuramic acid [cytosol] + H+ [cytosol] | several | - | NP_681572.1 | -
N-Acetyl-D-glucosamine(anhydrous)N-Acetylmuramyl beta -1,4-N-acetylglucosaminidase | N-Acetyl-D-glucosamine(anhydrous)N-Acetylmuramic acid + H2O -> N-Acetyl-D-glucosamine + 1,6-anhydrous-N-Acetylmuramate | cytosol | - | NP_681834.1 or NP_682067.1 | -
N-acetylglucosamine kinase | N-Acetyl-D-glucosamine + ATP -> N-Acetyl-D-glucosamine 6-phosphate + ADP + H+ | cytosol | 2.7.1.59 | - | -
1,6-anhydrous-N-Acetylmuramate kinase | 1,6-anhydrous-N-Acetylmuramate + ATP + H2O -> N-acetylmuramate 6-phosphate + ADP + H+ | cytosol | - | NP_683186.1 | -
Murein D,D-endopeptidase (murein5px4p) (periplasm) | H2O + Two disacharide linked murein units, pentapeptide crosslinked tetrapeptide (A2pm->D-ala) (middle of chain) -> Two linked disacharide pentapeptide and tetrapeptide murein units (uncrosslinked, middle of chain) | periplasm | - | NP_682165.1 | -
Murein D,D-endopeptidase (murein4px4px4p) (periplasm) | H2O + Three disacharide linked murein units (tetrapeptide crosslinked tetrapeptide (A2pm->D-ala) & tetrapeptide corsslinked tetrapeptide (A2pm->D-ala)) (middle of chain) -> Three disacharide linked murein units (tetrapeptide crosslinked tetrapeptide (A2pm->D-ala), one uncrosslinked tetrapaptide) (middle of chain) | periplasm | - | NP_682165.1 | -
Murein lytic transglycosylase (murein4px4p4p) (periplasm) | Three disacharide linked murein units (tetrapeptide crosslinked tetrapeptide (A2pm->D-ala), one uncrosslinked tetrapaptide) (middle of chain) -> N-Acetyl-D-glucosamine(anhydrous)N-Acetylmuramyl-tetrapeptide + Two disacharide linked murein units, tetrapeptide corsslinked tetrapeptide (A2pm->D-ala) (middle of chain) | periplasm | - | NP_681723.1 or NP_681759.1 | -
GlcNAc-anhMurNAc tetrapeptide transport in via proton symport (periplasm) | N-Acetyl-D-glucosamine(anhydrous)N-Acetylmuramyl-tetrapeptide [periplasm] + H+ [periplasm] -> N-Acetyl-D-glucosamine(anhydrous)N-Acetylmuramyl-tetrapeptide [cytosol] + H+ [cytosol] | several | - | NP_681572.1 | -
N-Acetyl-D-glucosamine(anhydrous)N-Acetylmuramyl-tetrapeptide L,D-carboxypeptidase | N-Acetyl-D-glucosamine(anhydrous)N-Acetylmuramyl-tetrapeptide + H2O -> D-Alanine + N-Acetyl-D-glucosamine(anhydrous)N-Acetylmuramyl-tripeptide | cytosol | - | NP_680837.1 | -
N-Acetyl-D-glucosamine(anhydrous)N-Acetylmuramyl-tripeptide beta -1,4-N-acetylglucosaminidase | N-Acetyl-D-glucosamine(anhydrous)N-Acetylmuramyl-tripeptide + H2O -> N-Acetyl-D-glucosamine + 1,6-anhydrous-N-Acetylmuramyl-tripeptide | cytosol | - | NP_681834.1 or NP_682067.1 | -
Anhydrous-N-Acetylmuramyl-tripeptide amidase | 1,6-anhydrous-N-Acetylmuramyl-tripeptide + H2O -> L-alanine-D-glutamate-meso-2,6-diaminoheptanedioate + 1,6-anhydrous-N-Acetylmuramate | cytosol | - | - | -
UDP-N-acetylmuramate:L-alanyl-gamma-D-glutamyl-meso-diaminopimelate ligase | L-alanine-D-glutamate-meso-2,6-diaminoheptanedioate + ATP + UDP-N-acetylmuramate -> ADP + H+ + Phosphate + UDP-N-acetylmuramoyl-L-alanyl-D-gamma-glutamyl-meso-2,6-diaminopimelate | cytosol | - | - | -
N-Acetyl-D-glucosamine(anhydrous)N-Acetylmuramyl-tetrapeptide beta -1,4-N-acetylglucosaminidase | N-Acetyl-D-glucosamine(anhydrous)N-Acetylmuramyl-tetrapeptide + H2O -> N-Acetyl-D-glucosamine + 1,6-anhydrous-N-Acetylmuramyl-tetrapeptide | cytosol | - | NP_681834.1 or NP_682067.1 | -
Anhydrous-N-Acetylmuramyl-tetrapeptide L,D-carboxypeptidase | 1,6-anhydrous-N-Acetylmuramyl-tetrapeptide + H2O -> D-Alanine + 1,6-anhydrous-N-Acetylmuramyl-tripeptide | cytosol | - | NP_680837.1 | -
Murein D,D-endopeptidase (murein4px4p) (periplasm) | H2O + Two disacharide linked murein units, tetrapeptide corsslinked tetrapeptide (A2pm->D-ala) (middle of chain) -> Two linked disacharide tetrapeptide murein units (uncrosslinked, middle of chain) | periplasm | - | NP_682165.1 | -
Murein lytic transglycosylase (murein4p4p) (periplasm) | Two linked disacharide tetrapeptide murein units (uncrosslinked, middle of chain) -> 2 N-Acetyl-D-glucosamine(anhydrous)N-Acetylmuramyl-tetrapeptide | periplasm | - | NP_681723.1 or NP_681759.1 | -
Murein L,D-endopeptidase (murein3px3p) (periplasm) | H2O + Two disacharide linked murein units, tripeptide crosslinked tripeptide (A2pm->A2pm) (middle of chain) -> Two linked disacharide tripeptide murein units (uncrosslinked, middle of chain) | periplasm | - | NP_681417.1 or NP_682128.1 or NP_682424.1 or NP_682594.1 or NP_682639.1 | -
Murein lytic transglycosylase (murein3p3p) (periplasm) | Two linked disacharide tripeptide murein units (uncrosslinked, middle of chain) -> 2 N-Acetyl-D-glucosamine(anhydrous)N-Acetylmuramyl-tripeptide | periplasm | - | NP_681723.1 or NP_681759.1 | -
GlcNAc-anhMurNAc tripeptide transport in via proton symport (periplasm) | N-Acetyl-D-glucosamine(anhydrous)N-Acetylmuramyl-tripeptide [periplasm] + H+ [periplasm] -> N-Acetyl-D-glucosamine(anhydrous)N-Acetylmuramyl-tripeptide [cytosol] + H+ [cytosol] | several | - | NP_681572.1 | -
Murein L,D-endopeptidase (murein5px3p) (periplasm) | H2O + Two disacharide linked murein units, pentapeptide corsslinked tripeptide (A2pm->A2pm) (middle of chain) -> Two linked disacharide pentapeptide and tripeptide murein units (uncrosslinked, middle of chain) | periplasm | - | NP_681417.1 or NP_682128.1 or NP_682424.1 or NP_682594.1 or NP_682639.1 | -
Murein lytic transglycosylase (murein4p3p) (periplasm) | Two linked disacharide tetrapeptide and tripeptide murein units (uncrosslinked, middle of chain) -> N-Acetyl-D-glucosamine(anhydrous)N-Acetylmuramyl-tripeptide + N-Acetyl-D-glucosamine(anhydrous)N-Acetylmuramyl-tetrapeptide | periplasm | - | NP_681723.1 or NP_681759.1 | -

Genes: NP_681834.1, NP_682067.1, NP_681572.1, NP_680837.1, NP_683186.1, NP_682165.1, NP_681417.1, NP_682128.1, NP_682424.1, NP_682594.1, NP_682639.1, NP_681723.1, NP_681759.1

Subsystem: Murein Recycling